# RNA polymerase - Limnospira fusiformis
KEGG pathway lfs03020
Organism: Limnospira fusiformis (Prokaryotes > Bacteria > Cyanobacteriota > Limnospira)
Derived from the reference map by orthology, which does not show that the pathway is active here.
Class: Genetic Information Processing > Transcription

Genes:
  rpoB (HFV01_30190): DNA-directed RNA polymerase subunit beta [K03043; EC 2.7.7.6]
  HFV01_24345: DNA-directed RNA polymerase subunit gamma [K03046; EC 2.7.7.6]
  HFV01_24350: DNA-directed RNA polymerase subunit beta' [K03046; EC 2.7.7.6]
  HFV01_22455: DNA-directed RNA polymerase subunit alpha [K03040; EC 2.7.7.6]
  HFV01_10760: DNA-directed RNA polymerase subunit omega [K03060; EC 2.7.7.6]
